Bile acid biosynthesis in Columbina picui

Class: Lipid metabolism. Proteins placed by automatic annotation (unreviewed entries).

Other members. Genes: Cyp7a1 (COLPIC_R08384, A0A7K4RIM7)
